Threonine and Lysine Metabolism in Tistlia consotensis USBA 355
Subsystem of EMBL GEMs Tistlia consotensis USBA 355, a genome-scale metabolic model of Tistlia consotensis USBA 355. It holds 13 reactions and 25 genes.
The model file names no subsystems; reactions are grouped by the subsystem or pathway that their identifiers have in BiGG, VMH, KEGG or MetaCyc, so a group may be only a fragment of its pathway.

reaction | equation | compartment | EC | gene rule | PMID
ASPK: Aspartate kinase | L-Aspartate + ATP <=> 4-Phospho-L-aspartate + ADP | cytosol | 2.7.2.4 | WP_085123520.1 | -
ASAD: Aspartate-semialdehyde dehydrogenase | L-Aspartate 4-semialdehyde + NADP+ + Phosphate <=> 4-Phospho-L-aspartate + H+ + NADPH | cytosol | 1.2.1.11 | WP_085121995.1 | -
ATHRDHr: L-allo-threonine dehydrogenase | L-Allo-threonine + NADP+ <=> L-2-Amino-3-oxobutanoate + H+ + NADPH | cytosol | 1.1.1.381 | WP_085122492.1 or WP_085125449.1 | -
HSDy: Homoserine dehydrogenase (NADPH) | L-Homoserine + NADP+ <=> L-Aspartate 4-semialdehyde + H+ + NADPH | cytosol | 1.1.1.3 | WP_085122731.1 | -
DHDPS: Dihydrodipicolinate synthase | L-Aspartate 4-semialdehyde + Pyruvate => 2,3-Dihydrodipicolinate + H+ + 2 H2O | cytosol | - | WP_085121159.1 or WP_085121685.1 or WP_085122642.1 or WP_085123756.1 or WP_085124155.1 | -
DHDPRy: Dihydrodipicolinate reductase (NADPH) | 2,3-Dihydrodipicolinate + H+ + NADPH => NADP+ + 2,3,4,5-Tetrahydrodipicolinate | cytosol | 1.3.1.26 | WP_085120487.1 or WP_085121844.1 | -
THDPS: Tetrahydrodipicolinate succinylase | H2O + Succinyl-CoA + 2,3,4,5-Tetrahydrodipicolinate => CoA + N-Succinyl-2-L-amino-6-oxoheptanedioate | cytosol | 2.3.1.117 | WP_085121797.1 or WP_085122171.1 | -
SDPTA: Succinyldiaminopimelate transaminase | 2-Oxoglutarate + N-Succinyl-LL-2,6-diaminoheptanedioate <=> L-Glutamate + N-Succinyl-2-L-amino-6-oxoheptanedioate | cytosol | 2.6.1.17 | WP_085121937.1 or WP_085122545.1 | -
HSK: Homoserine kinase | ATP + L-Homoserine => ADP + H+ + O-Phospho-L-homoserine | cytosol | 2.7.1.39 | WP_085121002.1 | -
THRS: Threonine synthase | H2O + O-Phospho-L-homoserine => Phosphate + L-Threonine | cytosol | 4.2.3.1 | WP_085121010.1 or WP_085124241.1 or WP_085124850.1 | -
SDPDS: Succinyl-diaminopimelate desuccinylase | H2O + N-Succinyl-LL-2,6-diaminoheptanedioate => LL-2,6-Diaminoheptanedioate + Succinate | cytosol | 3.5.1.18 | WP_085120520.1 or WP_085121796.1 | -
DAPE: Diaminopimelate epimerase | LL-2,6-Diaminoheptanedioate <=> Meso-2,6-Diaminoheptanedioate | cytosol | 5.1.1.7 | WP_085125828.1 | -
DAPDC: Diaminopimelate decarboxylase | Meso-2,6-Diaminoheptanedioate + H+ => CO2 + L-Lysine | cytosol | 4.1.1.20 | WP_085121067.1 or WP_085124869.1 | -

Genes: WP_085121995.1, WP_085123520.1, WP_085122492.1, WP_085125449.1, WP_085121067.1, WP_085124869.1, WP_085125828.1, WP_085120487.1, WP_085121844.1, WP_085121159.1, WP_085121685.1, WP_085122642.1, WP_085123756.1, WP_085124155.1, WP_085122731.1, WP_085121002.1, WP_085120520.1, WP_085121796.1, WP_085121937.1, WP_085122545.1, WP_085121797.1, WP_085122171.1, WP_085121010.1, WP_085124241.1, WP_085124850.1